Organism: Chara braunii
Source: MapMan bin assignment (PLAZA 5.0)

Genes assigned to this bin (1):
- CBR_g38009

MapMan bin: Carbohydrate metabolism > plastidial glycolysis > fructose-1,6-bisphosphate aldolase
Identifier: 3.12.2
Parent bin: Carbohydrate metabolism > plastidial glycolysis
